Folate biosynthesis in Sphingosinicella microcystinivorans B-9

Genome GCF_003967095.1 (Alphaproteobacteria); 7 of 9 orthologous groups present.

- FolE, GTP cyclohydrolase I (COG0302; EC 3.5.4.16): SmB9_RS04045 (WP_121053385.1, 195 aa), SmB9_RS13335 (WP_126494800.1, 206 aa)
  GTP + H2O = 7,8-dihydroneopterin 3'-triphosphate + formate + H(+)
- PhoA, Alkaline phosphatase (COG1785; EC 3.1.3.1): SmB9_RS01580 (WP_121050781.1, 479 aa)
  a phosphate monoester + H2O = an alcohol + phosphate
- FolB, Dihydroneopterin aldolase (COG1539; EC 4.1.2.25): SmB9_RS14100 (WP_121049249.1, 137 aa)
  7,8-dihydroneopterin = 6-hydroxymethyl-7,8-dihydropterin + glycolaldehyde
- FolK, 7,8-dihydro-6-hydroxymethylpterin-pyrophosphokinase (COG0801; EC 2.7.6.3): SmB9_RS13935 (WP_121049158.1, 170 aa)
  6-hydroxymethyl-7,8-dihydropterin + ATP = (7,8-dihydropterin-6-yl)methyl diphosphate + AMP + H(+)
- FolP, Dihydropteroate synthase (COG0294; EC 2.5.1.15): SmB9_RS18100 (WP_121052156.1, 352 aa)
  (7,8-dihydropterin-6-yl)methyl diphosphate + 4-aminobenzoate = 7,8-dihydropteroate + diphosphate
- FolC, Folylpolyglutamate synthase/Dihydrofolate synthase (COG0285; EC 6.3.2.12;EC 6.3.2.17): SmB9_RS07380 (WP_121047408.1, 443 aa)
  7,8-dihydropteroate + L-glutamate + ATP = 7,8-dihydrofolate + ADP + phosphate + H(+); (6S)-5,6,7,8-tetrahydrofolyl-(gamma-L-Glu)(n) + L-glutamate + ATP = (6S)-5,6,7,8-tetrahydrofolyl-(gamma-L-Glu)(n+1) + ADP + phosphate + H(+)
- FolA, Dihydrofolate reductase (COG0262; EC 1.5.1.3): SmB9_RS02970 (WP_170151774.1, 171 aa), SmB9_RS04355 (WP_121053328.1, 176 aa)
  (6S)-5,6,7,8-tetrahydrofolate + NADP(+) = 7,8-dihydrofolate + NADPH + H(+)
Not found in this genome: FolE2 (COG1469), NIF3 (COG0327)
